Organism: Anthoceros agrestis
Source: MapMan bin assignment (PLAZA 5.0)

Subgroup 1 (1):
AagrBONN_evm.TU.Sc2ySwM_344.2159

Subgroup 2 (1):
AagrBONN_evm.TU.Sc2ySwM_117.2191

Chaperone (1):
AagrBONN_evm.TU.Sc2ySwM_344.2826

Co-chaperone (1):
AagrBONN_evm.TU.Sc2ySwM_344.4853

Diphthine methyl ester synthase (2):
AagrBONN_evm.TU.Sc2ySwM_117.1420, AagrBONN_evm.TU.Sc2ySwM_368.2751

Synthetase (1):
AagrBONN_evm.TU.Sc2ySwM_362.1555

Diphthine amidation accessory (1):
AagrBONN_evm.TU.Sc2ySwM_228.3282

MapMan bin: Protein biosynthesis > translation elongation > eEF2 mRNA-translocation factor activity > regulatory eEF2 diphthamide-modification
Identifier: 17.5.2.2
Parent bin: Protein biosynthesis > translation elongation > eEF2 mRNA-translocation factor activity
Child terms with annotated genes: Protein biosynthesis > translation elongation > eEF2 mRNA-translocation factor activity > regulatory eEF2 diphthamide-modification > diphthamide biosynthesis protein (DPH1) (1); Protein biosynthesis > translation elongation > eEF2 mRNA-translocation factor activity > regulatory eEF2 diphthamide-modification > diphthamide biosynthesis protein (DPH2) (1); Protein biosynthesis > translation elongation > eEF2 mRNA-translocation factor activity > regulatory eEF2 diphthamide-modification > diphthamide biosynthesis chaperone (DPH3) (1); Protein biosynthesis > translation elongation > eEF2 mRNA-translocation factor activity > regulatory eEF2 diphthamide-modification > diphthamide biosynthesis co-chaperone (DPH4) (1); Protein biosynthesis > translation elongation > eEF2 mRNA-translocation factor activity > regulatory eEF2 diphthamide-modification > diphthine methyl ester synthase (DPH5) (2); Protein biosynthesis > translation elongation > eEF2 mRNA-translocation factor activity > regulatory eEF2 diphthamide-modification > diphthamide synthetase (DPH6) (1); Protein biosynthesis > translation elongation > eEF2 mRNA-translocation factor activity > regulatory eEF2 diphthamide-modification > diphthine amidation accessory protein (DPH7) (1)
